# Protein modification > targeting peptide maturation > mitochondrion > mitochondrial intermediate peptidase (OCT1/MIP)

Organism: Lotus japonicus
Source: MapMan bin assignment (MapMan store resource 543)

Genes assigned to this bin (1):
- lotjagi3g1v0329900

Identifier: 18.11.2.4
Parent bin: Protein modification > targeting peptide maturation > mitochondrion
